Pathway: Toll and Imd signaling pathway - Contarinia nasturtii (swede midge)
KEGG pathway cns04624
Organism: Contarinia nasturtii (swede midge) (Eukaryotes > Animals > Insects > Diptera)
The steps and any description are KEGG's general ones. This genome's genes are matched to them by orthology.
Class: Organismal Systems > Immune system

Interactions and regulation (reference wiring, genes placed by orthology)
Key: -> activation, -| inhibition, => induced expression, =| repressed expression, --- binding, -+- dissociation, ..> indirect effect, -/- lost interaction, ... state change.
116341082 [GNBP3] -> 116337573 [MODSP]/116337574 [MODSP]
116337563 [PGRP]/116351481 [PGRP] -> 116337573 [MODSP]/116337574 [MODSP]
spz5 group (spz5, 116344777 [SPZ], 116344788 [SPZ], 116344792 [SPZ]) -> 116349489 [TL] group (116349489 [TL], 116346699 [TL], 116350456 [TL], 116351576 [TL])
116349489 [TL] group -> Myd88
116346693 [IRAK1]/116348769 [IRAK1]/116348880 [IRAK1] -> cact (phosphorylation)
cact --- dl/116345187 [REL]
slmb/116349481 [FBXW1_11] -> cact (ubiquitination)
dl/116345187 [REL] -> 116346109 [DEF]
Duox -> Hydrogen peroxide
Mekk1 -> lic (phosphorylation)
lic -> 116338437 [P38] (phosphorylation)
116338437 [P38] -> Atf-2 (phosphorylation)
116337605 [PGRP-LF] group (116337605 [PGRP-LF], 116337675 [PGRP-LF], 116340602 [PGRP-LF], 116349351 [PGRP-LF]) -| 116337607 [PGRP-LC]
116337607 [PGRP-LC] -> imd
imd -> Tak1
Tak1 -> 116351551 [KEY] (phosphorylation)
Tak1 --- 116344694 [MAP3K7IP2]
116351551 [KEY] --- IKKbeta
IKKbeta -> 116347120 [NFKB1] (phosphorylation)
eff --- Uev1A; 116345598 [BIRC2_3]
Uev1A --- 116346452 [UBE2N]
116345598 [BIRC2_3] --- 116346452 [UBE2N]
116345598 [BIRC2_3] --- imd; 116339550 [CASP8] (ubiquitination)
116339550 [CASP8] -> imd
casp -| 116347120 [NFKB1]
116347120 [NFKB1] -> 116343042 [PGRP-LB]/116343104 [PGRP-LB]; 116337605 [PGRP-LF] group; 116339741 [DPT]

Genes
116341082: uncharacterized protein LOC116341082 [K20692]
116337563: peptidoglycan-recognition protein SA-like [K01446]
116351481: peptidoglycan recognition protein 1-like [K01446]
116337573: modular serine protease-like [K20674; EC 3.4.21.-]
116337574: modular serine protease-like [K20674; EC 3.4.21.-]
116350462: serine protease persephone-like [K20675]
116336889: serine protease persephone-like isoform X1 [K20671; EC 3.4.21.-]
116336602: serine protease persephone-like isoform X1 [K20671; EC 3.4.21.-]
116343788: serine protease persephone-like isoform X1 [K20671; EC 3.4.21.-]
116344587: serine protease persephone-like [K20671; EC 3.4.21.-]
116337038: serine protease persephone-like [K20671; EC 3.4.21.-]
116338649: serine protease persephone-like [K20671; EC 3.4.21.-]
116346785: serine protease persephone-like [K20671; EC 3.4.21.-]
116339976: serine protease persephone-like [K20671; EC 3.4.21.-]
116347850: serine protease persephone-like [K20671; EC 3.4.21.-]
116348972: serine protease persephone-like [K20671; EC 3.4.21.-]
116348974: serine protease persephone-like [K20671; EC 3.4.21.-]
116342429: serine protease persephone-like [K20671; EC 3.4.21.-]
116342657: serine protease persephone-like [K20671; EC 3.4.21.-]
116351247: serine protease persephone-like [K20671; EC 3.4.21.-]
116344777: protein spaetzle-like isoform X1 [K20694]
116344788: protein spaetzle-like [K20694]
116344792: protein spaetzle-like [K20694]
spz5 (116352079): protein spaetzle 5 isoform X1 [K20694]
116349489: protein toll-like [K18809]
116346699: toll-like receptor 6 [K18809]
116350456: toll-like receptor 7 isoform X1 [K18809]
116351576: toll-like receptor Tollo [K18809]
Myd88 (116352412): myeloid differentiation primary response protein MyD88 [K04729]
116346693: serine/threonine-protein kinase pelle-like [K04730; EC 2.7.11.1]
116348769: serine/threonine-protein kinase pelle-like [K04730; EC 2.7.11.1]
116348880: serine/threonine-protein kinase pelle-like [K04730; EC 2.7.11.1]
cact (116344516): NF-kappa-B inhibitor cactus [K04734]
116345187: embryonic polarity protein dorsal-like [K09254]
dl (116348133): embryonic polarity protein dorsal isoform X1 [K09254]
116349481: beta-TrCP-like [K03362]
slmb (116349482): F-box/WD repeat-containing protein 11 [K03362]
116346109: defensin [K20668]
116343042: peptidoglycan-recognition protein SB1-like isoform X1 [K24076; EC 3.5.1.28]
116343104: peptidoglycan-recognition protein SB1-like [K24076; EC 3.5.1.28]
116337607: uncharacterized protein LOC116337607 [K24075]
116337605: peptidoglycan-recognition protein LF-like [K24077]
116337675: peptidoglycan recognition protein-like [K24077]
116340602: peptidoglycan-recognition protein LC-like [K24077]
116349351: peptidoglycan-recognition protein LF-like [K24077]
eff (116346810): ubiquitin-conjugating enzyme E2-17 kDa [K06689; EC 2.3.2.23]
116345598: death-associated inhibitor of apoptosis 2-like isoform X1 [K16060]
Uev1A (116345840): ubiquitin-conjugating enzyme E2 variant 1 [K10704]
116346452: ubiquitin-conjugating enzyme E2 N [K10580; EC 2.3.2.23]
imd (116343510): protein immune deficiency [K20699]
116339550: caspase-8 [K04398; EC 3.4.22.61]
Tak1 (116344782): mitogen-activated protein kinase kinase kinase 7 isoform X1 [K04427; EC 2.7.11.25]
116344694: probable basic-leucine zipper transcription factor N isoform X1 [K04404]
Mekk1 (116352343): mitogen-activated protein kinase kinase kinase 4 isoform X1 [K04428; EC 2.7.11.25]
lic (116343518): dual specificity mitogen-activated protein kinase kinase 3 [K04432; EC 2.7.12.2]
116338437: mitogen-activated protein kinase p38b-like [K04441; EC 2.7.11.24]
Atf-2 (116349554): cyclic AMP-dependent transcription factor ATF-2 [K04450]
Duox (116343935): dual oxidase [K13411; EC 1.6.3.1, 1.11.1.-]
116345496: stress-activated protein kinase JNK-like [K04440; EC 2.7.11.24]
Jra (116350146): transcription factor AP-1 [K04448]
116351551: uncharacterized protein LOC116351551 [K20700]
IKKbeta (116338941): inhibitor of nuclear factor kappa-B kinase subunit alpha [K07209; EC 2.7.11.10]
116351140: uncharacterized protein LOC116351140 [K09255]
116347120: nuclear factor NF-kappa-B p110 subunit-like isoform X1 [K02580]
casp (116345952): FAS-associated factor 1 [K20703]
116339741: uncharacterized protein LOC116339741 [K20669]
